# Peroxisome - Ciconia boyciana (Oriental stork)
KEGG pathway cboy04146
Organism: Ciconia boyciana (Oriental stork) (Eukaryotes > Animals > Birds > other Neoaves)
Genes are placed on KEGG's reference pathway by orthology. The organism may not use every step.
Only part of this genome's gene assignments is listed here.
Class: Cellular Processes > Transport and catabolism

Peroxisomes are essential organelles that play a key role in redox signalling and lipid homeostasis. They contribute to many crucial metabolic processes such as fatty acid oxidation, biosynthesis of ether lipids and free radical detoxification. The biogenesis of peroxisomes starts with the early peroxins PEX3, PEX16 and PEX19 and proceeds via several steps. The import of membrane proteins into peroxisomes needs PEX19 for recognition, targeting and insertion via docking at PEX3. Matrix proteins in the cytosol are recognized by peroxisomal targeting signals (PTS) and transported to the docking complex at the peroxisomal membrane. Peroxisomes' deficiencies lead to severe and often fatal inherited peroxisomal disorders (PD). PDs are usually classified in two groups. The first group is disorders of peroxisome biogenesis which include Zellweger syndrome, and the second group is single peroxisomal enzyme deficiencies.

## Interactions and regulation (reference wiring, genes placed by orthology)
* Key: -> activation, -| inhibition, => induced expression, =| repressed expression, --- binding, -+- dissociation, ..> indirect effect, -/- lost interaction, ... state change.
* PEX1 is linked to PEX6 (relation type not given)
* PEX6 is linked to PEX26 (relation type not given)
* PEX7 is linked to PEX5L/PEX5 (relation type not given)
* PEX5L/PEX5 is linked to PEX14 (relation type not given)
* PEX13 is linked to PEX14 (relation type not given)

## Genes
* IDH2 (140655119): isocitrate dehydrogenase [K00031; EC 1.1.1.42]
* IDH1 (140657505): isocitrate dehydrogenase [K00031; EC 1.1.1.42]
* XDH (140650301): xanthine dehydrogenase/oxidase [K00106; EC 1.17.1.4, 1.17.3.2]
* ACOX3 (140652018): acyl-CoA oxidase [K00232; EC 1.3.3.6]
* ACOX1 (140660628): acyl-CoA oxidase [K00232; EC 1.3.3.6]
* DAO (140659924): D-amino-acid oxidase [K00273; EC 1.4.3.3]
* PIPOX (140660896): sarcosine oxidase / L-pipecolate oxidase [K00306; EC 1.5.3.1, 1.5.3.7]
* PHYH (140650126): phytanoyl-CoA hydroxylase [K00477; EC 1.14.11.18]
* 140644759: carnitine O-acetyltransferase [K00624; EC 2.3.1.7]
* CRAT (140661183): carnitine O-acetyltransferase [K00624; EC 2.3.1.7]
* GNPAT (140649302): glyceronephosphate O-acyltransferase [K00649; EC 2.3.1.42]
* 140653057: bile acid-CoA:amino acid N-acyltransferase [K00659; EC 2.3.1.65, 3.1.2.27, 3.1.2.2]
* AGPS (140657473): alkyldihydroxyacetonephosphate synthase [K00803; EC 2.5.1.26]
* AGXT (140654231): alanine-glyoxylate transaminase / serine-glyoxylate transaminase / serine-pyruvate transaminase [K00830; EC 2.6.1.44, 2.6.1.45, 2.6.1.51]
* MVK (140659788): mevalonate kinase [K00869; EC 2.7.1.36]
* MLYCD (140656998): malonyl-CoA decarboxylase [K01578; EC 4.1.1.9]
* HMGCLL1 (140648837): hydroxymethylglutaryl-CoA lyase [K01640; EC 4.1.3.4]
* HMGCL (140662012): hydroxymethylglutaryl-CoA lyase [K01640; EC 4.1.3.4]
* AMACR (140651043): alpha-methylacyl-CoA racemase [K01796; EC 5.1.99.4]
* ACSL1 (140652031): long-chain-fatty-acid---CoA ligase [K01897; EC 6.2.1.3]
* ACSL3 (140653812): long-chain-fatty-acid---CoA ligase [K01897; EC 6.2.1.3]
* ACSL5 (140655405): long-chain-fatty-acid---CoA ligase [K01897; EC 6.2.1.3]
* ACSL6 (140656914): long-chain-fatty-acid---CoA ligase [K01897; EC 6.2.1.3]
* ACSL4 (140658422): long-chain-fatty-acid---CoA ligase [K01897; EC 6.2.1.3]
* NUDT12 (140651241): NAD+ diphosphatase [K03426; EC 3.6.1.22]
* NUDT13 (140656213): NAD+ diphosphatase [K03426; EC 3.6.1.22]
* CAT (140653564): catalase [K03781; EC 1.11.1.6]
* SOD2 (140649260): superoxide dismutase, Fe-Mn family [K04564; EC 1.15.1.1]
* SOD1 (140643453): superoxide dismutase, Cu-Zn family [K04565; EC 1.15.1.1]
* ABCD2 (140650964): ATP-binding cassette, subfamily D (ALD), member 2 [K05676; EC 7.6.2.4]
* ABCD3 (140654251): ATP-binding cassette, subfamily D (ALD), member 3 [K05677; EC 7.6.2.4]
* ABCD4 (140653363): ATP-binding cassette, subfamily D (ALD), member 4 [K05678; EC 7.6.2.8]
* CROT (140648410): carnitine O-octanoyltransferase [K05940; EC 2.3.1.137]
* PEX2 (140647566): peroxin-2 [K06664; EC 2.3.2.27, 2.3.2.36]
* ACAA1 (140648572): acetyl-CoA acyltransferase 1 [K07513; EC 2.3.1.16]
* EHHADH (140654569): enoyl-CoA hydratase / 3-hydroxyacyl-CoA dehydrogenase / 3,2-trans-enoyl-CoA isomerase [K07514; EC 4.2.1.17, 1.1.1.35, 5.3.3.8]
* PECR (140657671): peroxisomal trans-2-enoyl-CoA reductase [K07753; EC 1.3.1.38]
* EPHX2 (140650177): soluble epoxide hydrolase / lipid-phosphate phosphatase [K08726; EC 3.3.2.10, 3.1.3.76]
* SLC27A5 (140644603): solute carrier family 27 (fatty acid transporter), member 2 [K08746; EC 6.2.1.-, 6.2.1.3]
* SLC27A2 (140655554): solute carrier family 27 (fatty acid transporter), member 2 [K08746; EC 6.2.1.-, 6.2.1.3]
* SCP2 (140654845): sterol carrier protein 2 [K08764; EC 2.3.1.176]
* ACOX2 (140657905): 3alpha,7alpha,12alpha-trihydroxy-5beta-cholestanoyl-CoA 24-hydroxylase [K10214; EC 1.17.99.3]
* 140645795: dehydrogenase/reductase SDR family member 4 [K11147; EC 1.1.-.-]
* HAO2 (140646717): (S)-2-hydroxy-acid oxidase [K11517; EC 1.1.3.15]
* HAO1 (140650373): (S)-2-hydroxy-acid oxidase [K11517; EC 1.1.3.15]
* HACL1 (140648273): 2-hydroxyacyl-CoA lyase [K12261; EC 4.1.2.63]
* HSD17B4 (140651226): (3R)-3-hydroxyacyl-CoA dehydrogenase / 3a,7a,12a-trihydroxy-5b-cholest-24-enoyl-CoA hydratase / enoyl-CoA hydratase 2 [K12405; EC 1.1.1.-, 4.2.1.107, 4.2.1.119]
* DECR2 (140659237): 2,4-dienoyl-CoA reductase [(3E)-enoyl-CoA-producing], peroxisomal [K13237; EC 1.3.1.124]
* NOS2 (140660779): nitric-oxide synthase, inducible [K13241; EC 1.14.13.39]
* PMVK (140644328): phosphomevalonate kinase [K13273; EC 2.7.4.2]
* PRDX1 (140654366): peroxiredoxin 1 [K13279; EC 1.11.1.24]
* GSTK1 (140659562): glutathione S-transferase kappa 1 [K13299; EC 2.5.1.18]
* PEX16 (140653726): peroxin-16 [K13335]
* PEX3 (140649187): peroxin-3 [K13336]
* PEX19 (140644105): peroxin-19 [K13337]
* PEX1 (140648384): peroxin-1 [K13338; EC 3.6.4.-]
* PEX6 (140649664): peroxin-6 [K13339; EC 3.6.4.-]
* PEX26 (140657259): peroxin-26 [K13340]
* PEX7 (140649157): peroxin-7 [K13341]
* PEX5L (140654176): peroxin-5 [K13342]
* PEX5 (140659614): peroxin-5 [K13342]
* PEX14 (140661748): peroxin-14 [K13343]
* PEX13 (140649796): peroxin-13 [K13344]
* PEX12 (140661068): peroxin-12 [K13345]
* PEX10 (140661717): peroxin-10 [K13346; EC 2.3.2.27]
* MPV17L2 (140643437): protein Mpv17 [K13348]
* MPV17 (140650128): protein Mpv17 [K13348]
* MPV17L (140658818): Mpv17-like protein [K13349]
* PXMP4 (140659627): peroxisomal membrane protein 4 [K13350]
* PEX11A (140655964): peroxin-11A [K13351]
* PEX11B (140644244): peroxin-11B [K13352]
* PEX11G (140643565): peroxin-11C [K13353]
* SLC25A17 (140654762): solute carrier family 25 (peroxisomal adenine nucleotide transporter), member 17 [K13354]
* NUDT19 (140657125): acyl-coenzyme A diphosphatase NUDT19, mitochondrial [K13355; EC 3.6.1.77]
* FAR1 (140652700): alcohol-forming fatty acyl-CoA reductase [K13356; EC 1.2.1.84]
* FAR2 (140658727): alcohol-forming fatty acyl-CoA reductase [K13356; EC 1.2.1.84]
* NUDT7 (140657061): peroxisomal coenzyme A diphosphatase NUDT7 [K17879; EC 3.6.1.77]
